Organism: Tarenaya hassleriana
Source: MapMan bin assignment (PLAZA 5.0)

5'-end capping (7):
THA.LOC104800443, THA.LOC104801162, THA.LOC104806007, THA.LOC104816222, THA.LOC104817889, THA.LOC104823280, THA.LOC104827039

Messenger ribonucleoparticle (mRNP) export (38):
THA.LOC104798662, THA.LOC104799232, THA.LOC104799394, THA.LOC104805142, THA.LOC104805269, THA.LOC104805331, THA.LOC104805767, THA.LOC104807876, THA.LOC104809997, THA.LOC104811694, THA.LOC104812571, THA.LOC104813462, THA.LOC104814631, THA.LOC104815118, THA.LOC104816286, THA.LOC104816304, THA.LOC104818068, THA.LOC104818830, THA.LOC104819845, THA.LOC104820025, THA.LOC104820896, THA.LOC104821257, THA.LOC104822306, THA.LOC104822690, THA.LOC104822853,
THA.LOC104823246, THA.LOC104823255, THA.LOC104823782, THA.LOC104823841, THA.LOC104824102, THA.LOC104824107, THA.LOC104824197, THA.LOC104824248, THA.LOC104825180, THA.LOC104825570, THA.LOC104826748, THA.LOC104827008, THA.LOC109116495

Organelle machinery (175):
THA.LOC104809845, THA.LOC104814048, THA.LOC104824998, THA.LOC104813889, THA.LOC104818376, THA.LOC104815477, THA.LOC104810444, THA.LOC104810746, THA.LOC104818345, THA.LOC104815482, THA.LOC104823821, THA.LOC104812252, THA.LOC104820351, THA.LOC104816267, THA.LOC104810628, THA.LOC104814441, THA.LOC104812744, THA.LOC104825223, THA.LOC104805618, THA.LOC104805882, THA.LOC104799633, THA.LOC104816934, THA.LOC104826090, THA.LOC104826209, THA.LOC104801196,
THA.LOC104822164, THA.LOC104819491, THA.LOC104803703, THA.LOC104818682, THA.LOC104806150, THA.LOC104815568, THA.LOC104809307, THA.LOC104822974, THA.LOC104815363, THA.LOC104799425, THA.LOC104801666, THA.LOC104811517, THA.LOC104807384, THA.LOC104825423, THA.LOC104807337, THA.LOC104822649, THA.LOC104819583, THA.LOC104802683, THA.LOC104798339, THA.LOC104811463, THA.LOC104810247, THA.LOC104826787, THA.LOC104822768, THA.LOC104823214, THA.LOC104820473,
THA.LOC104802288, THA.LOC104826004, THA.LOC104823996, THA.LOC104805304, THA.LOC104812489, THA.LOC104803714, THA.LOC104815925, THA.LOC104807348, THA.LOC104806225, THA.LOC104804390, THA.LOC104806104, THA.LOC104826774, THA.LOC104808533, THA.LOC104799776, THA.LOC104804405, THA.LOC104818770, THA.LOC104816858, THA.LOC104806222, THA.LOC104798434, THA.LOC104823954, THA.LOC104812753, THA.LOC104808594, THA.LOC104820249, THA.LOC104810344, THA.LOC104818904,
THA.LOC104817996, THA.LOC104804204, THA.LOC104804012, THA.LOC104812107, THA.LOC104799049, THA.LOC104820304, THA.LOC104826542, THA.LOC104816262, THA.LOC104799402, THA.LOC104803031, THA.LOC104823082, THA.LOC104820821, THA.LOC104820798, THA.LOC104802439, THA.LOC104822069, THA.LOC104820348, THA.LOC104808436, THA.LOC104815569, THA.LOC104819538, THA.LOC104826985, THA.LOC104808565, THA.LOC104806597, THA.LOC104805315, THA.LOC104810083, THA.LOC104821060,
THA.LOC104798871, THA.LOC104823094, THA.LOC104808697, THA.LOC109115981, THA.LOC104808509, THA.LOC104800386, THA.LOC104799893, THA.LOC104822785, THA.LOC104823445, THA.LOC104807228, THA.LOC104800856, THA.LOC104820557, THA.LOC104818595, THA.LOC104801472, THA.LOC104799967, THA.LOC104802492, THA.LOC104815802, THA.LOC104809532, THA.LOC104810492, THA.LOC104805575, THA.LOC104822223, THA.LOC104806064, THA.LOC104826248, THA.LOC104816855, THA.LOC104801043,
THA.LOC104802449, THA.LOC104800463, THA.LOC109116844, THA.LOC104820647, THA.LOC104798826, THA.LOC104811956, THA.LOC104808221, THA.LOC104827144, THA.LOC104798948, THA.LOC104819989, THA.LOC104812547, THA.LOC104808791, THA.LOC104812484, THA.LOC104804371, THA.LOC104817568, THA.LOC104819786, THA.LOC104820940, THA.LOC104822292, THA.LOC104815193, THA.LOC104819402, THA.LOC104798844, THA.LOC104807624, THA.LOC104801797, THA.LOC104825900, THA.LOC104821610,
THA.LOC104808834, THA.LOC104818095, THA.LOC104805819, THA.LOC104821842, THA.LOC104822276, THA.LOC104826538, THA.LOC104824957, THA.LOC104816789, THA.LOC104804789, THA.LOC104812722, THA.LOC104820540, THA.LOC104813875, THA.LOC104812694, THA.LOC104804489, THA.LOC104800027, THA.LOC104815543, THA.LOC104802884, THA.LOC104819273, THA.LOC104821203, THA.LOC104818467, THA.LOC104798713, THA.LOC104810542, THA.LOC104815050, THA.LOC104817904, THA.LOC104824846

Pre-mRNA splicing (182):
THA.LOC104803607, THA.LOC104808632, THA.LOC104801743, THA.LOC104822662, THA.LOC104808946, THA.LOC104801556, THA.LOC104807020, THA.LOC104803931, THA.LOC104800843, THA.LOC104811033, THA.LOC104800410, THA.LOC104820847, THA.LOC104798662, THA.LOC104812959, THA.LOC104807441, THA.LOC104799276, THA.LOC104819001, THA.LOC104801067, THA.LOC104813704, THA.LOC104813185, THA.LOC104801227, THA.LOC104826409, THA.LOC104806094, THA.LOC104798866, THA.LOC104813519,
THA.LOC104812727, THA.LOC104805359, THA.LOC104812077, THA.LOC104806115, THA.LOC104811931, THA.LOC104810936, THA.LOC104801765, THA.LOC104804129, THA.LOC104827309, THA.LOC104800384, THA.LOC104826497, THA.LOC104810192, THA.LOC104805669, THA.LOC104813731, THA.LOC104809874, THA.LOC104799261, THA.LOC104813898, THA.LOC104818521, THA.LOC104814472, THA.LOC104823127, THA.LOC104824727, THA.LOC104819794, THA.LOC104826299, THA.LOC104805951, THA.LOC104802177,
THA.LOC104810346, THA.LOC104820746, THA.LOC104825736, THA.LOC104820204, THA.LOC104810010, THA.LOC104815213, THA.LOC104802303, THA.LOC104808380, THA.LOC104821724, THA.LOC104815887, THA.LOC104807442, THA.LOC104802643, THA.LOC104816810, THA.LOC104806511, THA.LOC104805726, THA.LOC104812049, THA.LOC104819017, THA.LOC104819796, THA.LOC104802085, THA.LOC104805002, THA.LOC104802174, THA.LOC104826998, THA.LOC104820293, THA.LOC104802330, THA.LOC104816006,
THA.LOC104801152, THA.LOC104800716, THA.LOC104812687, THA.LOC104802144, THA.LOC104814983, THA.LOC104821748, THA.LOC104800547, THA.LOC104803496, THA.LOC104815647, THA.LOC104824257, THA.LOC104817495, THA.LOC104824426, THA.LOC104824089, THA.LOC104823693, THA.LOC104821781, THA.LOC104820521, THA.LOC104822134, THA.LOC104799829, THA.LOC104798738, THA.LOC104819211, THA.LOC104822183, THA.LOC104822676, THA.LOC104823791, THA.LOC104816099, THA.LOC104801312,
THA.LOC104812513, THA.LOC104815391, THA.LOC104802907, THA.LOC104810898, THA.LOC104805779, THA.LOC104803508, THA.LOC104821024, THA.LOC104803938, THA.LOC104805792, THA.LOC104819652, THA.LOC104808281, THA.LOC104818343, THA.LOC104812811, THA.LOC104819454, THA.LOC104823641, THA.LOC104811465, THA.LOC104812039, THA.LOC104800744, THA.LOC104827350, THA.LOC104821279, THA.LOC104818835, THA.LOC104805891, THA.LOC104809773, THA.LOC104811201, THA.LOC104807945,
THA.LOC104813908, THA.LOC104799743, THA.LOC104815455, THA.LOC104826011, THA.LOC104814568, THA.LOC104814403, THA.LOC104809864, THA.LOC104820263, THA.LOC104815102, THA.LOC104825180, THA.LOC104825091, THA.LOC104799232, THA.LOC104802338, THA.LOC104818942, THA.LOC104814569, THA.LOC104817324, THA.LOC104809343, THA.LOC104823763, THA.LOC104822003, THA.LOC104810033, THA.LOC104812782, THA.LOC104812993, THA.LOC104802776, THA.LOC104812748, THA.LOC104802332,
THA.LOC104799136, THA.LOC104806243, THA.LOC104817385, THA.LOC104820370, THA.LOC104817487, THA.LOC104798982, THA.LOC104826285, THA.LOC104806867, THA.LOC104803893, THA.LOC104825971, THA.LOC104801181, THA.LOC104816751, THA.LOC104801217, THA.LOC104823247, THA.LOC104800290, THA.LOC104801125, THA.LOC104818364, THA.LOC104816427, THA.LOC104818719, THA.LOC104821356, THA.LOC104812019, THA.LOC104815806, THA.LOC104819547, THA.LOC104812747, THA.LOC104813712,
THA.LOC104817610, THA.LOC104815664, THA.LOC104816037, THA.LOC104817532, THA.LOC104799861, THA.LOC104826051, THA.LOC104819514

3'-end (45):
THA.LOC104798367 THA.LOC104798605 THA.LOC104798864 THA.LOC104799842 THA.LOC104800099 THA.LOC104800222 THA.LOC104800254 THA.LOC104800445 THA.LOC104801673 THA.LOC104803745 THA.LOC104803802 THA.LOC104805082 THA.LOC104805097 THA.LOC104811064 THA.LOC104811544 THA.LOC104811985 THA.LOC104812144 THA.LOC104812146 THA.LOC104812155 THA.LOC104812205 THA.LOC104812944 THA.LOC104813448 THA.LOC104813541 THA.LOC104814469 THA.LOC104816196
THA.LOC104817824 THA.LOC104817826 THA.LOC104818108 THA.LOC104818519 THA.LOC104818875 THA.LOC104819128 THA.LOC104819173 THA.LOC104820017 THA.LOC104821393 THA.LOC104822429 THA.LOC104823304 THA.LOC104824017 THA.LOC104824534 THA.LOC104825048 THA.LOC104825074 THA.LOC104825098 THA.LOC104825811 THA.LOC104826716 THA.LOC104826724 THA.LOC104827596

Surveillance (77):
THA.LOC104826376, THA.LOC104814901, THA.LOC104802711, THA.LOC104812025, THA.LOC104826337, THA.LOC104815315, THA.LOC104813649, THA.LOC104810960, THA.LOC104815465, THA.LOC104803321, THA.LOC104820727, THA.LOC104799923, THA.LOC104810834, THA.LOC104824976, THA.LOC104800634, THA.LOC104821579, THA.LOC104822731, THA.LOC104808528, THA.LOC104826151, THA.LOC104814100, THA.LOC104805813, THA.LOC104814772, THA.LOC104813193, THA.LOC104811177, THA.LOC104801485,
THA.LOC104825324, THA.LOC104803017, THA.LOC104815789, THA.LOC104812079, THA.LOC104805751, THA.LOC104814967, THA.LOC104820014, THA.LOC104821442, THA.LOC104822709, THA.LOC104822697, THA.LOC104824490, THA.LOC104814458, THA.LOC104810297, THA.LOC104805989, THA.LOC104814077, THA.LOC104802864, THA.LOC104825394, THA.LOC104805556, THA.LOC104820825, THA.LOC104801157, THA.LOC104801500, THA.LOC104808440, THA.LOC104817284, THA.LOC104809882, THA.LOC104815950,
THA.LOC104820736, THA.LOC104817331, THA.LOC104811387, THA.LOC104826436, THA.LOC104800517, THA.LOC104815682, THA.LOC104798349, THA.LOC104819712, THA.LOC104803473, THA.LOC104804880, THA.LOC104807116, THA.LOC104819037, THA.LOC104809408, THA.LOC104820670, THA.LOC104808911, THA.LOC104826353, THA.LOC104817022, THA.LOC104801749, THA.LOC104823663, THA.LOC104810794, THA.LOC104823498, THA.LOC104827300, THA.LOC104809621, THA.LOC104805548, THA.LOC104799560,
THA.LOC104810931, THA.LOC104799481

Modification (96):
THA.LOC104798352, THA.LOC104799500, THA.LOC104799902, THA.LOC104800128, THA.LOC104800150, THA.LOC104800261, THA.LOC104800610, THA.LOC104800779, THA.LOC104800903, THA.LOC104801247, THA.LOC104801320, THA.LOC104802008, THA.LOC104802219, THA.LOC104802398, THA.LOC104802594, THA.LOC104802611, THA.LOC104802685, THA.LOC104802987, THA.LOC104803913, THA.LOC104805163, THA.LOC104805164, THA.LOC104805762, THA.LOC104806347, THA.LOC104806452, THA.LOC104806738,
THA.LOC104806888, THA.LOC104807358, THA.LOC104807678, THA.LOC104808149, THA.LOC104809629, THA.LOC104809715, THA.LOC104809841, THA.LOC104809852, THA.LOC104810317, THA.LOC104811104, THA.LOC104811185, THA.LOC104811196, THA.LOC104811452, THA.LOC104811568, THA.LOC104811969, THA.LOC104812362, THA.LOC104812907, THA.LOC104812968, THA.LOC104813129, THA.LOC104813432, THA.LOC104813600, THA.LOC104813608, THA.LOC104813628, THA.LOC104813767, THA.LOC104813770,
THA.LOC104814931, THA.LOC104815389, THA.LOC104815674, THA.LOC104815708, THA.LOC104815949, THA.LOC104816107, THA.LOC104816640, THA.LOC104816809, THA.LOC104816813, THA.LOC104817020, THA.LOC104817237, THA.LOC104817542, THA.LOC104817561, THA.LOC104817580, THA.LOC104817676, THA.LOC104817809, THA.LOC104817829, THA.LOC104818254, THA.LOC104819242, THA.LOC104819600, THA.LOC104819751, THA.LOC104819893, THA.LOC104820273, THA.LOC104820525, THA.LOC104820665,
THA.LOC104820731, THA.LOC104821089, THA.LOC104821095, THA.LOC104821121, THA.LOC104821245, THA.LOC104821501, THA.LOC104821678, THA.LOC104822698, THA.LOC104822912, THA.LOC104823176, THA.LOC104823697, THA.LOC104823783, THA.LOC104823883, THA.LOC104824786, THA.LOC104825030, THA.LOC104825151, THA.LOC104825930, THA.LOC104826573, THA.LOC104827038, THA.LOC104827044, THA.LOC104827143

Ribonuclease activities (19):
THA.LOC104798683, THA.LOC104799825, THA.LOC104800971, THA.LOC104804596, THA.LOC104807090, THA.LOC104807737, THA.LOC104808329, THA.LOC104808447, THA.LOC104809392, THA.LOC104809595, THA.LOC104809599, THA.LOC104811437, THA.LOC104813123, THA.LOC104813222, THA.LOC104817970, THA.LOC104818946, THA.LOC104820657, THA.LOC104826952, THA.LOC104827352

Chaperone activities (12):
THA.LOC104823202, THA.LOC104820188, THA.LOC104803768, THA.LOC104824772, THA.LOC104816430, THA.LOC104813648, THA.LOC104804265, THA.LOC104807499, THA.LOC104809978, THA.LOC104804094, THA.LOC104821424, THA.LOC104807821

MRNA sequestration (43):
THA.LOC104805200, THA.LOC104814138, THA.LOC104818849, THA.LOC104801144, THA.LOC104814914, THA.LOC104810707, THA.LOC104824455, THA.LOC104808067, THA.LOC104804628, THA.LOC104822666, THA.LOC104818351, THA.LOC104798648, THA.LOC104803740, THA.LOC104824320, THA.LOC104801122, THA.LOC104819420, THA.LOC104811168, THA.LOC104814579, THA.LOC104818302, THA.LOC104802249, THA.LOC104815974, THA.LOC104822002, THA.LOC104820038, THA.LOC104806072, THA.LOC104804000,
THA.LOC104801823, THA.LOC104821656, THA.LOC104801599, THA.LOC104801730, THA.LOC104810104, THA.LOC104824645, THA.LOC104822490, THA.LOC104812263, THA.LOC104818290, THA.LOC104805514, THA.LOC104811163, THA.LOC104818974, THA.LOC104817665, THA.LOC104813204, THA.LOC104826052, THA.LOC104826036, THA.LOC104815617, THA.LOC104803389

MRNA silencing (35):
THA.LOC104798779, THA.LOC104799069, THA.LOC104799631, THA.LOC104801110, THA.LOC104801503, THA.LOC104802001, THA.LOC104805122, THA.LOC104805170, THA.LOC104805918, THA.LOC104807350, THA.LOC104807524, THA.LOC104807527, THA.LOC104808746, THA.LOC104809826, THA.LOC104810046, THA.LOC104810560, THA.LOC104811019, THA.LOC104812246, THA.LOC104812446, THA.LOC104813580, THA.LOC104816793, THA.LOC104816965, THA.LOC104817934, THA.LOC104819385, THA.LOC104819588,
THA.LOC104820330, THA.LOC104821698, THA.LOC104823474, THA.LOC104823780, THA.LOC104825908, THA.LOC104826477, THA.LOC104826938, THA.LOC104827394, THA.LOC104827494, THA.LOC104827620

MapMan bin: RNA processing
Identifier: 16
Child terms with annotated genes: RNA processing > RNA 5'-end capping (7); RNA processing > messenger ribonucleoparticle (mRNP) export (38); RNA processing > organelle machinery (175); RNA processing > pre-mRNA splicing (182); RNA processing > RNA 3'-end processing (45); RNA processing > RNA surveillance (77); RNA processing > RNA modification (96); RNA processing > ribonuclease activities (19); RNA processing > RNA chaperone activities (12); RNA processing > mRNA sequestration (43); RNA processing > mRNA silencing (35)
